A KEGG organism pathway
Organism: Brucella anthropi OAB (Prokaryotes > Bacteria > Alphaproteobacteria > Brucella)
Derived from the reference map by orthology, which does not show that the pathway is active here.

Reactions
- 2,5-Dichloro-carboxymethylenebut-2-en-4-olide => 2,5-Dichloro-4-oxohex-2-enedioate. 2,5-Dichloro-carboxymethylenebut-2-en-4-olide + H2O <=> 2,5-Dichloro-4-oxohex-2-enedioate (R06835, EC 3.1.1.45). Catalysed by carboxymethylenebutenolidase: DR92_3161.
- Chloroacetic acid => Glycolate. Chloroacetic acid + H2O <=> Glycolate + Hydrochloric acid (R05287, EC 3.8.1.2, 3.8.1.3). Catalysed by 2-haloacid dehalogenase: dehII (DR92_2182), DR92_2335; haloacetate dehalogenase: DR92_2891.
- cis-2-Chloro-4-carboxymethylenebut-2-en-1,4-olide => 2-Chloromaleylacetate. cis-2-Chloro-4-carboxymethylenebut-2-en-1,4-olide + H2O <=> 2-Chloromaleylacetate (R05511, EC 3.1.1.45). Catalysed by carboxymethylenebutenolidase: DR92_3161.
- trans-4-Carboxymethylenebut-2-en-4-olide => 2-Maleylacetate. trans-4-Carboxymethylenebut-2-en-4-olide + H2O <=> 2-Maleylacetate (R06838, EC 3.1.1.45). Catalysed by carboxymethylenebutenolidase: DR92_3161.
- cis-4-Carboxymethylenebut-2-en-4-olide => 2-Maleylacetate. cis-4-Carboxymethylenebut-2-en-4-olide + H2O <=> 2-Maleylacetate (R03893, EC 3.1.1.45). Catalysed by carboxymethylenebutenolidase: DR92_3161.
- Protoanemonin => cis-Acetylacrylate. Protoanemonin + H2O <=> cis-Acetylacrylate (R05510, EC 3.1.1.45). Catalysed by carboxymethylenebutenolidase: DR92_3161.
- 4-Chlorocatechol => 5-Chloro-2-hydroxymuconic semialdehyde. 4-Chlorocatechol + Oxygen <=> 5-Chloro-2-hydroxymuconic semialdehyde (R05406, EC 1.13.11.2). Catalysed by catechol 2,3-dioxygenase: DR92_1838.
- 2,3,5-Trichlorodienelactone => 2,3,5-Trichloromaleylacetate. 2,3,5-Trichlorodienelactone + H2O <=> 2,3,5-Trichloromaleylacetate (R09136, EC 3.1.1.45). Catalysed by carboxymethylenebutenolidase: DR92_3161.

The pathway described above: Chlorocyclohexane and chlorobenzene degradation - Brucella anthropi OAB
KEGG pathway oah00361
Class: Metabolism > Xenobiotics biodegradation and metabolism
